MapMan bin: RNA biosynthesis > RNA polymerase II-dependent transcription > upstream transcription pausing
Species: Beta vulgaris subsp. vulgaris
Database: MapMan bin assignment (MapMan store resource 534)
Identifier: 15.3.7
Parent bin: RNA biosynthesis > RNA polymerase II-dependent transcription
Child terms with annotated genes: RNA biosynthesis > RNA polymerase II-dependent transcription > upstream transcription pausing > regulatory protein (BDR) (1)

RNA biosynthesis > RNA polymerase II-dependent transcription > upstream transcription pausing > regulatory protein (BDR) (1):
bv2_043640_dftx
